One subsystem of 280871.6 (emmamglass/ProbioticsAndWomensHealth), a genome-scale metabolic model of Mycolicibacterium llatzerense: 15 reactions and 20 genes.
The model file names no subsystems; reactions are grouped by the subsystem or pathway that their identifiers have in BiGG, VMH, KEGG or MetaCyc, so a group may be only a fragment of its pathway.
The model names genes by KEGG entries, such as kal:KALB_5842. These are probably homologs, not this organism's own genes.

reaction | equation | compartment | EC | gene rule | PMID
4-carboxymethylenebut-2-en-4-olide lactonohydrolase | trans-4-Carboxymethylenebut-2-en-4-olide + H2O ⇌ Maleylacetate + H+ | cytosol | 3.1.1.45 | kal:KALB_5842 or srj:SRO_0439 or mll:B1R94_13505 or tra:Trad_0582 or myn:MyAD_11465 or actw:F7P10_19820 or mdx:BTO20_37475 or thc:TCCBUS3UF1_17280 | -
4-Carboxymethylenebut-2-en-4-olide lactonohydrolase | 4-Carboxymethylenebut-2-en-4-olide + H2O ⇌ H+ + Maleylacetate | cytosol | 3.1.1.45 | kal:KALB_5842 or srj:SRO_0439 or mll:B1R94_13505 or tra:Trad_0582 or myn:MyAD_11465 or actw:F7P10_19820 or mdx:BTO20_37475 or thc:TCCBUS3UF1_17280 | -
4-carboxymethylenebut-2-en-4-olide lactonohydrolase | 2,5-Dichloro-carboxymethylenebut-2-en-4-olide + H2O → 2,5-Dichloro-4-oxohex-2-enedioate + H+ | cytosol | 3.1.1.45 | kal:KALB_5842 or srj:SRO_0439 or mll:B1R94_13505 or tra:Trad_0582 or myn:MyAD_11465 or actw:F7P10_19820 or mdx:BTO20_37475 or thc:TCCBUS3UF1_17280 | -
2,3,5-trichlorodienelactone lactonohydrolase | 2,3,5-Trichlorodienelactone + H2O → 2,3,5-Trichloromaleylacetate + H+ | cytosol | 3.1.1.45 | kal:KALB_5842 or srj:SRO_0439 or mll:B1R94_13505 or tra:Trad_0582 or myn:MyAD_11465 or actw:F7P10_19820 or mdx:BTO20_37475 or thc:TCCBUS3UF1_17280 | -
Protoanemonin lactonohydrolase | Protoanemonin + H2O ⇌ cis-Acetylacrylate + H+ | cytosol | 3.1.1.45 | kal:KALB_5842 or srj:SRO_0439 or mll:B1R94_13505 or tra:Trad_0582 or myn:MyAD_11465 or actw:F7P10_19820 or mdx:BTO20_37475 or thc:TCCBUS3UF1_17280 | -
1,3,4,6-Tetrachloro-1,4-cyclohexadiene chlorohydrolase | 1,3,4,6-Tetrachloro-1,4-cyclohexadiene + H2O ⇌ H+ + Cl- + 2,4,5-Trichloro-2,5-cyclohexadiene-1-ol | cytosol | 3.8.1.5 | msd:MYSTI_07500 or mict:FIU95_07325 or mrh:MycrhN_3875 or nod:FOH10_20845 | -
LINB2-RXN | 2,4,5-Trichloro-2,5-cyclohexadiene-1-ol + H2O ⇌ Cl- + 2,5-Dichloro-2,5-cyclohexadiene-1,4-diol + H+ | cytosol | 3.8.1.5 | msd:MYSTI_07500 or mict:FIU95_07325 or mrh:MycrhN_3875 or nod:FOH10_20845 | -
beta-hexachlorocyclohexane halidohydrolase | beta-BHC + H2O ⇌ beta-2,3,4,5,6-Pentachlorocyclohexanol + H+ + Cl- | cytosol | 3.8.1.5 | msd:MYSTI_07500 or mict:FIU95_07325 or mrh:MycrhN_3875 or nod:FOH10_20845 | -
beta-2,3,4,5,6-Pentachlorocyclohexanol halidohydrolase | H2O + beta-2,3,4,5,6-Pentachlorocyclohexanol ⇌ beta-2,3,5,6-Tetrachloro-1,4-cyclohexanediol + H+ + Cl- | cytosol | 3.8.1.5 | msd:MYSTI_07500 or mict:FIU95_07325 or mrh:MycrhN_3875 or nod:FOH10_20845 | -
Chloroacetic acid halidohydrolase | H2O + Chloroacetic acid ⇌ H+ + Cl- + Glycolate | cytosol | 3.8.1.2, 3.8.1.3 | rrs:RoseRS_3822 or mff:MFFC18_14860 or hmi:soil367_14890 or msr:AU15_05540 | -
rxn06912 | 2,4-D + O2 + 2-Oxoglutarate → CO2 + Succinate + Glyoxalate + 2,4-Dichlorophenol | cytosol | 1.14.11.- | svc:STVA_09950 | -
2,4-dichlorophenol,NADPH:oxygen oxidoreductase(6-hydroxylating) | 2,4-Dichlorophenol + NADPH + O2 + H+ → 3,5-Dichlorocatechol + H2O + NADP | cytosol | 1.14.13.20 | ppul:RO07_24965 or mthn:4412656_02644 | -
rxn03786 | 2 4-CPA + O2 → 2 Glyoxalate + 2 p-Chlorophenol | cytosol | 1.14.11.- | svc:STVA_09950 | -
4-Chlorophenol,Nadph:Oxygen Oxidoreductase (6-Hydroxylating) | p-Chlorophenol + NADPH + O2 + H+ → 4-Chlorocatechol + H2O + NADP | cytosol | 1.14.13.-, 1.14.13.20, 1.14.13.7 | ppul:RO07_24965 or mthn:4412656_02644 | -
rxn03706 | O2 + 4-Chlorocatechol → 5-Chloro-2-hydroxymuconic semialdehyde + H+ | cytosol | 1.13.11.2 | amd:AMED_7313 | -

Genes: ppul:RO07_24965, mthn:4412656_02644, kal:KALB_5842, srj:SRO_0439, mll:B1R94_13505, tra:Trad_0582, myn:MyAD_11465, actw:F7P10_19820, mdx:BTO20_37475, thc:TCCBUS3UF1_17280, msd:MYSTI_07500, mict:FIU95_07325, mrh:MycrhN_3875, nod:FOH10_20845, rrs:RoseRS_3822, mff:MFFC18_14860, hmi:soil367_14890, msr:AU15_05540, svc:STVA_09950, amd:AMED_7313

Subsystem: Chlorocyclohexane and chlorobenzene degradation